Organism: Homo sapiens
Evidence: text mining, prediction, high-throughput screens or automatic expansion of pathway diagrams; not curated as such by hand

Text-mined or predicted regulation:
1. Transcription factors without a cited paper, each regulates transcription of [this gene product]: CEBPA, EGR1, ETS1, FOS, FOXA1, FOXP1, GATA2, PRDM14, RUNX1, SOX2, STAT1 [PAZAR, DoRothEA confidence D]; CEBPZ, SP2, TWIST1 [ReMap, DoRothEA confidence D]; CTCF [ARACNe-GTEx, PAZAR, DoRothEA confidence D]

Target: FBXO8
Identifier: Q9NRD0
Protein name: F-box only protein 8